Putative Transporters in Streptomyces purpureus KA281
Subsystem of EMBL GEMs Streptomyces purpureus KA281, a genome-scale metabolic model of Streptomyces purpureus KA281. It holds 3 reactions and 2 genes.
The model file names no subsystems; reactions are grouped by the subsystem or pathway that their identifiers have in BiGG, VMH, KEGG or MetaCyc, so a group may be only a fragment of its pathway.

- D-Glucarate [extracellular space] + H+ [extracellular space] <=> D-Glucarate [cytosol] + H+ [cytosol]. D-glucarate transport via proton symport, reversible, encoded by WP_019887948.1.
- 3-hydroxycinnamic acid [extracellular space] + H+ [extracellular space] <=> 3-hydroxycinnamic acid [cytosol] + H+ [cytosol]. 3-hydroxycinnamic acid transport via proton symport, reversible, encoded by WP_019886174.1.
- 3-(3-hydroxy-phenyl)propionate [extracellular space] + H+ [extracellular space] <=> 3-(3-hydroxy-phenyl)propionate [cytosol] + H+ [cytosol]. 3-(3-hydroxyphenyl)propionate transport via proton symport, reversible, encoded by WP_019886174.1.

Genes: WP_019887948.1, WP_019886174.1